D-alanine biosynthesis in Solimonas fluminis

Class: Amino-acid biosynthesis. Proteins placed by automatic annotation (unreviewed entries).

Sub-pathway: D-alanine from L-alanine
Step 1 of 1: alanine racemase (EC 5.1.1.1). Genes: alr (C3942_17620, A0A2S5TCN2)
  L-alanine = D-alanine [RHEA:20249]
